Fatty acid biosynthesis in Metarhizium robertsii ARSEF 23

Class: Lipid metabolism. Proteins placed by automatic annotation (unreviewed entries).

Member: very-long-chain (3R)-3-hydroxyacyl-CoA dehydratase (EC 4.2.1.134). Genes: MAA_05922 (E9F0X3)
  a very-long-chain (3R)-3-hydroxyacyl-CoA = a very-long-chain (2E)-enoyl-CoA + H2O [RHEA:45812]
Member: very-long-chain 3-oxoacyl-CoA reductase (EC 1.1.1.330). Genes: MAA_04836 (E9EXT7)
  a very-long-chain (3R)-3-hydroxyacyl-CoA + NADP(+) = a very-long-chain 3-oxoacyl-CoA + NADPH + H(+) [RHEA:48680]
